Glycolate biosynthesis in Xanthomonas populi

Class: Organic acid metabolism. Proteins placed by automatic annotation (unreviewed entries).

Sub-pathway: glycolate from 2-phosphoglycolate
Step 1 of 1: phosphoglycolate phosphatase (EC 3.1.3.18). Genes: gph (XpopCFBP1817_08110, A0A2S7ERH9)
  2-phosphoglycolate + H2O = glycolate + phosphate [RHEA:14369]
